A KEGG organism pathway
Organism: Candidatus Mycalebacterium zealandia (Prokaryotes > Bacteria > Thermodesulfobacteriota > Mycalebacterium)
The steps and any description are KEGG's general ones. This genome's genes are matched to them by orthology.
Only part of this genome's gene assignments is listed here.

Reactions
(S)-Methylmalonyl-CoA => (R)-Methylmalonyl-CoA. (R)-Methylmalonyl-CoA <=> (S)-Methylmalonyl-CoA (R02765, EC 5.1.99.1). Catalysed by methylmalonyl-CoA/ethylmalonyl-CoA epimerase: mce (GKS04_02460).
(R)-Methylmalonyl-CoA <=> Succinyl-CoA (R00833, EC 5.4.99.2). Catalysed by methylmalonyl-CoA mutase: scpA (GKS04_05960).
Succinate <=> Fumarate. Quinone + Succinate <=> Hydroquinone + Fumarate (R02164, EC 1.3.5.1). Catalysed by succinate dehydrogenase flavoprotein subunit: sdhA (GKS04_03515).
Fumarate <=> (S)-Malate. (S)-Malate <=> Fumarate + H2O (R01082, EC 4.2.1.2). Catalysed by fumarate hydratase, class II: GKS04_02990.
L-erythro-3-Methylmalyl-CoA => 2-Methylfumaryl-CoA. L-erythro-3-Methylmalyl-CoA <=> 2-Methylfumaryl-CoA + H2O (R05076, EC 4.2.1.148). Catalysed by 2-methylfumaryl-CoA hydratase: GKS04_00045.
Pyruvate => Oxaloacetate. ATP + Pyruvate + HCO3- <=> ADP + Orthophosphate + Oxaloacetate (R00344, EC 6.4.1.1). Catalysed by pyruvate carboxylase subunit A: accC (GKS04_00840).
Oxaloacetate => (S)-Malate. (S)-Malate + NAD+ <=> Oxaloacetate + NADH + H+ (R00342, EC 1.1.1.37). Catalysed by malate dehydrogenase: mdh (GKS04_03525).
Succinate => Succinyl-CoA. ATP + Succinate + CoA <=> ADP + Orthophosphate + Succinyl-CoA (R00405, EC 6.2.1.5). Catalysed by succinyl-CoA synthetase alpha subunit: sucD (GKS04_02635); succinyl-CoA synthetase beta subunit: sucC (GKS04_03505).
Isocitrate => cis-Aconitate. Isocitrate <=> cis-Aconitate + H2O (R01900, EC 4.2.1.3). Catalysed by aconitate hydratase A / 2-methylisocitrate dehydratase: acnA (GKS04_03540).
cis-Aconitate => Citrate. Citrate <=> cis-Aconitate + H2O (R01325, EC 4.2.1.3). Catalysed by aconitate hydratase A / 2-methylisocitrate dehydratase: acnA.
10-Formyltetrahydrofolate => 5,10-Methenyltetrahydrofolate. 5,10-Methenyltetrahydrofolate + H2O <=> 10-Formyltetrahydrofolate + H+ (R01655, EC 3.5.4.9). Catalysed by methylenetetrahydrofolate dehydrogenase (NADP+) / methenyltetrahydrofolate cyclohydrolase: folD (GKS04_01175).
5,10-Methenyltetrahydrofolate => 5,10-Methylenetetrahydrofolate. 5,10-Methylenetetrahydrofolate + NADP+ <=> 5,10-Methenyltetrahydrofolate + NADPH (R01220, EC 1.5.1.5). Catalysed by methylenetetrahydrofolate dehydrogenase (NADP+) / methenyltetrahydrofolate cyclohydrolase: folD.
5,10-Methylenetetrahydrofolate => 5-Methyltetrahydrofolate. 5-Methyltetrahydrofolate + NAD+ <=> 5,10-Methylenetetrahydrofolate + NADH + H+ (R07168, EC 1.5.1.54). Catalysed by methylenetetrahydrofolate reductase (NADH): metF (GKS04_05080).

The pathway described above: Carbon fixation pathways in prokaryotes - Candidatus Mycalebacterium zealandia
KEGG pathway mzl00720
Class: Metabolism > Energy metabolism
